293424.5 (emmamglass/bacterialvaginosis_interactions): Thiamine metabolism
Organism: uncultured Gardnerella sp.
4 reactions and 2 genes.
The model file names no subsystems; reactions are grouped by the subsystem or pathway that their identifiers have in BiGG, VMH, KEGG or MetaCyc, so a group may be only a fragment of its pathway.
Identifiers like gvh:HMPREF9231_0090 are KEGG genes, often of other species, which seem to stand in for this genome's matching genes.

reaction | equation | compartment | EC | gene rule | PMID
rxn31983_c: Hydroxyethylthiazole Kinase | 4-Methyl-5--2-hydroxyethyl-thiazole + ATP ⇌ 4-Methyl-5--2-phosphoethyl-thiazole + ADP + H+ | cytosol | 2.7.1.50 | gvh:HMPREF9231_0090 | -
rxn28046_c: Hydroxymethylpyrimidine Kinase (Phosphorylating) | Toxopyrimidine + ATP ⇌ ADP + H+ + 4-Amino-5-phosphomethyl-2-methylpyrimidine | cytosol | 2.7.1.49 | gvg:HMPREF0421_20209 | -
rxn28109_c: Hydroxymethylpyrimidine Phosphokinase | 4-Amino-5-phosphomethyl-2-methylpyrimidine + ATP ⇌ 4-Amino-2-methyl-5-diphosphomethylpyrimidine + ADP | cytosol | 2.7.4.7 | gvg:HMPREF0421_20209 | -
rxn00440_c: Atp:Thiamine Diphosphotransferase | ATP + Thiamin ⇌ TPP + AMP + H+ | cytosol | 2.7.6.2 | - | -